TP53 Regulates Transcription of Death Receptors and Ligands

Organism: Sus scrofa
Source: Reactome R-SSC-6803211

Inferred computationally, by protein orthology, from the curated human pathway; names of forms and residue numbers follow that pathway's proteins.

Evidence (PubMed): 11382926, 7566179, 10777207, 23365256, 9326928, 15289308, 19615968, 20353938, 14623878, 16230375

Part of: TP53 Regulates Transcription of Cell Death Genes

Steps:

Step 1. IGFBP3 binds TMEM219
Inputs: IGFBP3 [extracellular region] + TMEM219 [plasma membrane]
Outputs: IGFBP3:TMEM219 [plasma membrane]
Where:
  IGFBP3:TMEM219 = complex of IGFBP3, TMEM219
Evidence (PubMed): 20353938

Participating genes (2): IGFBP3, TMEM219